# Coenzyme metabolism > coenzyme A biosynthesis > pantothenate biosynthesis

Organism: Arabidopsis thaliana
Source: MapMan bin assignment (MapMan store resource 532)

Coenzyme metabolism > coenzyme A biosynthesis > pantothenate biosynthesis > ketopantoate hydroxymethyltransferase (PanB) (2):
KPHMT1, PANB2

Coenzyme metabolism > coenzyme A biosynthesis > pantothenate biosynthesis > pantoate:beta-alanine ligase (PanC) (1):
PANC

Identifier: 7.4.1
Parent bin: Coenzyme metabolism > coenzyme A biosynthesis
Child terms with annotated genes: Coenzyme metabolism > coenzyme A biosynthesis > pantothenate biosynthesis > ketopantoate hydroxymethyltransferase (PanB) (2); Coenzyme metabolism > coenzyme A biosynthesis > pantothenate biosynthesis > pantoate:beta-alanine ligase (PanC) (1)
